Thiamine diphosphate biosynthesis in Kyrpidia spormannii

Class: Cofactor biosynthesis. Proteins placed by automatic annotation (unreviewed entries).

Sub-pathway: thiamine phosphate from 4-amino-2-methyl-5-diphosphomethylpyrimidine and 4-methyl-5-(2-phosphoethyl)-thiazole
Step 1 of 1: thiamine phosphate synthase (EC 2.5.1.3). Genes: thiE (CVV65_03970, A0A2K8NAQ0)
  2-[(2R,5Z)-2-carboxy-4-methylthiazol-5(2H)-ylidene]ethyl phosphate + 4-amino-2-methyl-5-(diphosphooxymethyl)pyrimidine + 2 H(+) = thiamine phosphate + CO2 + diphosphate [RHEA:47844]
  4-methyl-5-(2-phosphooxyethyl)-thiazole + 4-amino-2-methyl-5-(diphosphooxymethyl)pyrimidine + H(+) = thiamine phosphate + diphosphate [RHEA:22328]
  2-(2-carboxy-4-methylthiazol-5-yl)ethyl phosphate + 4-amino-2-methyl-5-(diphosphooxymethyl)pyrimidine + 2 H(+) = thiamine phosphate + CO2 + diphosphate [RHEA:47848]
Step 1 of 1: thiamine phosphate synthase (EC 2.5.1.3). Genes: thiE (CVV65_07370, A0A2K8N7H9)
  2-(2-carboxy-4-methylthiazol-5-yl)ethyl phosphate + 4-amino-2-methyl-5-(diphosphooxymethyl)pyrimidine + 2 H(+) = thiamine phosphate + CO2 + diphosphate [RHEA:47848]
  2-[(2R,5Z)-2-carboxy-4-methylthiazol-5(2H)-ylidene]ethyl phosphate + 4-amino-2-methyl-5-(diphosphooxymethyl)pyrimidine + 2 H(+) = thiamine phosphate + CO2 + diphosphate [RHEA:47844]
  4-methyl-5-(2-phosphooxyethyl)-thiazole + 4-amino-2-methyl-5-(diphosphooxymethyl)pyrimidine + H(+) = thiamine phosphate + diphosphate [RHEA:22328]

Sub-pathway: thiamine diphosphate from thiamine phosphate
Step 1 of 1: thiamine-phosphate kinase (EC 2.7.4.16). Genes: thiL (CVV65_01145, A0A2K8N2K1)
  thiamine phosphate + ATP = thiamine diphosphate + ADP [RHEA:15913]

Not placed at a step:
Member: glycine oxidase (EC 1.4.3.19). Genes: thiO (CVV65_03965, A0A2K8N464)
  glycine + O2 + H2O = glyoxylate + H2O2 + NH4(+) [RHEA:11532]
Member: tRNA uracil 4-sulfurtransferase (EC 2.8.1.4). Genes: thiI (CVV65_06980, A0A2K8N5X2)
  [ThiI sulfur-carrier protein]-S-sulfanyl-L-cysteine + a uridine in tRNA + 2 reduced [2Fe-2S]-[ferredoxin] + ATP + H(+) = [ThiI sulfur-carrier protein]-L-cysteine + a 4-thiouridine in tRNA + 2 oxidized [2Fe-2S]-[ferredoxin] + AMP + diphosphate [RHEA:24176]
  [ThiS sulfur-carrier protein]-C-terminal Gly-Gly-AMP + S-sulfanyl-L-cysteinyl-[cysteine desulfurase] + AH2 = [ThiS sulfur-carrier protein]-C-terminal-Gly-aminoethanethioate + L-cysteinyl-[cysteine desulfurase] + A + AMP + 2 H(+) [RHEA:43340]
Member: phosphomethylpyrimidine synthase (EC 4.1.99.17). Genes: thiC (CVV65_03245, A0A2K8N3T1)
  5-amino-1-(5-phospho-beta-D-ribosyl)imidazole + S-adenosyl-L-methionine = 4-amino-2-methyl-5-(phosphooxymethyl)pyrimidine + CO + 5'-deoxyadenosine + formate + L-methionine + 3 H(+) [RHEA:24840]
Member: thiazole synthase (EC 2.8.1.10). Genes: thiG (CVV65_07380, A0A2K8N5Y1)
  [ThiS sulfur-carrier protein]-C-terminal-Gly-aminoethanethioate + 2-iminoacetate + 1-deoxy-D-xylulose 5-phosphate = [ThiS sulfur-carrier protein]-C-terminal Gly-Gly + 2-[(2R,5Z)-2-carboxy-4-methylthiazol-5(2H)-ylidene]ethyl phosphate + 2 H2O + H(+) [RHEA:26297]
